Organism: Pseudomonas silesiensis. Proteins placed by automatic annotation (unreviewed entries).

Member: 6-carboxytetrahydropterin synthase (EC 4.1.2.50). Genes: PMA3_19955 (A0A191YWP4)
  7,8-dihydroneopterin 3'-triphosphate + H2O = 6-carboxy-5,6,7,8-tetrahydropterin + triphosphate + acetaldehyde + 2 H(+) [RHEA:27966]
Member: 7-carboxy-7-deazaguanine synthase (EC 4.3.99.3). Genes: queE (PMA3_23200, A0A191Z306)
  6-carboxy-5,6,7,8-tetrahydropterin + H(+) = 7-carboxy-7-carbaguanine + NH4(+) [RHEA:27974]
Member: 7-cyano-7-deazaguanine synthase (EC 6.3.4.20). Genes: queC (PMA3_01580, A0A191YMG0), queC (PMA3_23195, A0A191YYS9)
  7-carboxy-7-carbaguanine + NH4(+) + 2 ATP = 7-cyano-7-carbaguanine + 2 AMP + 2 diphosphate + 2 H(+) [RHEA:27982]

Pathway: 7-cyano-7-deazaguanine biosynthesis (purine metabolism) in Pseudomonas silesiensis.
